Organism: Candidatus Comchoanobacter bicostacola Comchoano-1, genome GCF_024172705.1 (Gammaproteobacteria); 8 of 12 orthologous groups of one pathway present.

- AtpA, FoF1-type ATP synthase, alpha subunit (COG0056; EC 7.1.2.2): MMH89_RS04835 (WP_258568795.1, 517 aa)
- AtpD, FoF1-type ATP synthase, beta subunit (COG0055; EC 7.1.2.2): MMH89_RS04845 (WP_258568321.1, 468 aa)
- AtpG, FoF1-type ATP synthase, gamma subunit (COG0224; EC 7.1.2.2): MMH89_RS04840 (WP_258568320.1, 286 aa)
- AtpH, FoF1-type ATP synthase, delta subunit (COG0712; EC 7.1.2.2): MMH89_RS04830 (WP_258568319.1, 171 aa)
- AtpC, FoF1-type ATP synthase, epsilon subunit (COG0355; EC 7.1.2.2): MMH89_RS04850 (WP_258568322.1, 140 aa)
- AtpB, FoF1-type ATP synthase, membrane subunit a (COG0356; EC 7.1.2.2): MMH89_RS04815 (WP_258568316.1, 281 aa)
- AtpF, FoF1-type ATP synthase, membrane subunit b or b' (COG0711; EC 7.1.2.2): MMH89_RS04825 (WP_258568318.1, 160 aa)
- AtpE, FoF1-type ATP synthase, membrane subunit c/Archaeal/vacuolar-type H+-ATPase, subunit K (COG0636; EC 7.1.2.2): MMH89_RS04820 (WP_258568317.1, 97 aa)
Not found in this genome: AtpI (COG3312), AtpZ (COG5336), Atp1 (COG5756), AtpR (COG5757)

Pathway or system: FoF1-type ATP synthase.
